Organism: Miscanthus sinensis
Source: MsinensisCyc enzyme list, placed on PMN pathways by enzyme name (computationally predicted pathway/genome database)

Reactions in order:
1. L-alanine + 2-oxoglutarate <=> pyruvate + L-glutamate (EC 2.6.1.2)
   no enzyme is linked to this step in the database
2. L-glutamate + H2O + NAD+ => 2-oxoglutarate + ammonium + NADH + H+ (EC 1.4.1.2)
   enzyme: NAD-dependent glutamate dehydrogenase, encoded by Misin02G036100
3. pyruvate + NADH + H+ <=> (R)-lactate + NAD+ (EC 1.1.1.28)
   no enzyme is linked to this step in the database
   follows step 1

Genes (1): Misin02G036100

Pathway name: L-alanine degradation II (to D-lactate)

Identifier: ALACAT2-PWY
Pathway class: L-alanine Degradation
Evidence in the reference record: computational

Summary (from the reference record of this pathway):
Summary from MetaCyc: Some anaerobic bacteria can ferment amino acids. [Clostridium] propionicum can ferment L-alanine as shown in this pathway and the associated pathway link. The amino group of L-alanine is transferred to 2-oxoglutarate, resulting in the formation of pyruvate and L-glutamate. 2-oxoglutarate is regenerated by NAD-dependent glutamate dehydrogenase, producing ammonia. pyruvate is reduced to (R)-lactate ((R)-lactate), which is subsequently reduced to propanoate. Pyruvate can also be oxidized to acetate and CO2 [PMID 6586495, 12603323, 11784332]. For information about the full pathway, see L-alanine fermentation to propanoate and acetate.
